Dimethylallyl diphosphate biosynthesis in Lunatimonas lonarensis

Class: Isoprenoid biosynthesis. Proteins placed by automatic annotation (unreviewed entries).

Sub-pathway: dimethylallyl diphosphate from (2E)-4-hydroxy-3-methylbutenyl diphosphate
Step 1 of 1: 4-hydroxy-3-methylbut-2-enyl diphosphate reductase (EC 1.17.7.4). Genes: ispH (ADIS_2669, R7ZRX6), ispH (ADIS_1065, R7ZWR5)
  isopentenyl diphosphate + 2 oxidized [2Fe-2S]-[ferredoxin] + H2O = (2E)-4-hydroxy-3-methylbut-2-enyl diphosphate + 2 reduced [2Fe-2S]-[ferredoxin] + 2 H(+) [RHEA:24488]
  dimethylallyl diphosphate + 2 oxidized [2Fe-2S]-[ferredoxin] + H2O = (2E)-4-hydroxy-3-methylbut-2-enyl diphosphate + 2 reduced [2Fe-2S]-[ferredoxin] + 2 H(+) [RHEA:24825]
